Gramd4
Organism: Rattus norvegicus (translated from human by orthology)
Identifier: A0A8I6A0A6

Regulation collected from pathway and interaction resources:
1. Signalling regulators without a cited paper, each activates Gramd4: A6IUK8 [Wang]
2. Foxp3 regulates transcription of Gramd4 [HTRIdb; PMID 20554955]